Nucleotides in Aurantimonas manganoxydans SI85 9A1
Subsystem of EMBL GEMs Aurantimonas manganoxydans SI85 9A1, a genome-scale metabolic model of Aurantimonas manganoxydans SI85 9A1. It holds 3 reactions and 1 gene.
The model file names no subsystems; reactions are grouped by the subsystem or pathway that their identifiers have in BiGG, VMH, KEGG or MetaCyc, so a group may be only a fragment of its pathway.

1. Adenylate kinase (d form) (ADKd)
   DAMP + DATP <-> 2 DADP  (cytosol)
   Genes: WP_009209715.1

2. Adenylate kinase (CPK1)
   CMP + CTP <-> 2 CDP  (cytosol)
   Genes: WP_009209715.1

3. Adenylate kinase (CYTK2_1)
   CTP + DCMP <-> CDP + DCDP  (cytosol)
   Genes: WP_009209715.1